Pathway: Base excision repair - Haliscomenobacter hydrossis
KEGG pathway hhy03410
Organism: Haliscomenobacter hydrossis (Prokaryotes > Bacteria > Bacteroidota > Haliscomenobacter)
Projected from a reference pathway through KEGG orthologs, so not all of it need apply to this organism.
Class: Genetic Information Processing > Replication and repair

[Genes]
* Halhy_1082: endonuclease III [K10773; EC 3.2.2.-, 4.2.99.18]
* Halhy_1026: Uracil-DNA glycosylase [K03648; EC 3.2.2.27]
* Halhy_3529: A/G-specific adenine glycosylase [K03575; EC 3.2.2.31]
* Halhy_2199: DNA-(apurinic or apyrimidinic site) lyase [K10563; EC 3.2.2.23, 4.2.99.18]
* Halhy_3801: HhH-GPD family protein [K01247; EC 3.2.2.21]
* Halhy_4182: exodeoxyribonuclease III Xth [K01142; EC 3.1.11.2]
* Halhy_3156: DNA polymerase I [K02335; EC 2.7.7.7]
* Halhy_3948: DNA ligase [K01972; EC 6.5.1.2]
